Pathway: Virion - Flavivirus and Alphavirus - Molothrus aeneus (bronzed cowbird)
KEGG pathway maen03264
Organism: Molothrus aeneus (bronzed cowbird) (Eukaryotes > Animals > Birds > Passeriformes)
The steps and any description are KEGG's general ones. This genome's genes are matched to them by orthology.
Only part of this genome's gene assignments is listed here.
Class: Genetic Information Processing > Information processing in viruses

Genes
  TYRO3 (136557891): TYRO3 protein tyrosine kinase 3 [K05116; EC 2.7.10.1]
